Methylglyoxal degradation in Lachancea nothofagi CBS 11611

Class: Secondary metabolite metabolism. Proteins placed by automatic annotation (unreviewed entries).

Sub-pathway: (R)-lactate from methylglyoxal
Step 1 of 2: lactoylglutathione lyase (EC 4.4.1.5). Genes: LANO_0A02344G (A0A1G4IP11)
  (R)-S-lactoylglutathione = methylglyoxal + glutathione [RHEA:19069]
Step 2 of 2: hydroxyacylglutathione hydrolase (EC 3.1.2.6). Genes: LANO_0H23112G (A0A1G4KNQ2)
  an S-(2-hydroxyacyl)glutathione + H2O = a 2-hydroxy carboxylate + glutathione + H(+) [RHEA:21864]
  (R)-S-lactoylglutathione + H2O = (R)-lactate + glutathione + H(+) [RHEA:25245]
